One subsystem of Path2Models BMID000000142843, a genome-scale metabolic model of Burkholderia multivorans (strain ATCC 17616 / 249): 24 reactions and 35 genes.
The model assigns no subsystems; reactions are grouped by the KEGG pathway of their KEGG reaction, so a group may be only a fragment of its pathway. Arrows are two-way because the pipeline did not curate directions.

1. (S)-3-Hydroxybutanoyl-CoA hydro-lyase, EC 4.2.1.-, 4.2.1.116, 4.2.1.17, 4.2.1.55
   H2O + crotonoyl-CoA(4-) <-> (S)-3-hydroxybutanoyl-CoA(4-)  (intracellular)
   Genes: BMULJ_00383 or BMULJ_02861 or MetaCyc_GIYO_3393_MONOMER
   KEGG R03026

2. Benzoyl phosphate phosphohydrolase, EC 3.6.1.7
   H2O + Benzoyl phosphate <-> 2 H(+) + benzoate + phosphate  (intracellular)
   Genes: BMULJ_05268
   KEGG R01421

3. Benzaldehyde:NAD+ oxidoreductase, EC 1.17.1.4, 1.2.1.21, 1.2.1.24, 1.2.1.28, 1.2.1.29, 1.2.1.3, 1.2.1.36, 1.2.1.39, 1.2.1.5, 1.2.1.64, 1.5.1.12
   H2O + benzaldehyde + NAD(+) <-> 2 H(+) + NADH(2-) + benzoate  (intracellular)
   Genes: BMULJ_02545 or MetaCyc_GIYO_5310_MONOMER or MetaCyc_GIYO_2543_MONOMER
   KEGG R01419, R01486

4. Nitrile aminohydrolase, EC 3.5.5.1, 3.5.5.5, 3.5.5.7
   2 H2O + benzonitrile <-> NH4(+) + benzoate  (intracellular)
   Genes: BMULJ_00558 or BMULJ_00594
   KEGG R05591

5. Acylamide aminohydrolase, EC 3.5.1.13, 3.5.1.4, 3.5.5.1
   H2O + benzamide <-> NH4(+) + benzoate  (intracellular)
   Genes: BMULJ_03081 or BMULJ_03430 or BMULJ_04501
   KEGG R05590

6. benzaldehyde:NADP+ oxidoreductase, EC 1.2.1.28, 1.2.1.5, 1.2.1.7
   H2O + benzaldehyde + NADP(+) <-> 2 H(+) + benzoate + NADPH  (intracellular)
   Genes: BMULJ_02545
   KEGG R01420

7. Anthranilate,NADH:oxygen oxidoreductase (1,2-hydroxylating, deaminating, decarboxylating), EC 1.14.12.1
   3 H(+) + NADH(2-) + anthranilate + dioxygen <-> CO(2) + NH4(+) + catechol + NAD(+)  (intracellular)
   Genes: BMULJ_02643 or BMULJ_02644 or BMULJ_03557 or BMULJ_03558 or BMULJ_03559 or BMULJ_03560 or BMULJ_04508 or BMULJ_04520
   KEGG R00823

8. Anthranilate,NADPH:oxygen oxidoreductase (1,2-hydroxylating, deaminating, decarboxylating), EC 1.14.12.1
   3 H(+) + anthranilate + dioxygen + NADPH <-> CO(2) + NH4(+) + catechol + NADP(+)  (intracellular)
   Genes: BMULJ_02643 or BMULJ_02644 or BMULJ_03557 or BMULJ_03558 or BMULJ_03559 or BMULJ_03560 or BMULJ_04508 or BMULJ_04520
   KEGG R00825

9. benzoylformate carboxy-lyase (benzaldehyde-forming), EC 4.1.1.7
   H(+) + phenylglyoxylate <-> CO(2) + benzaldehyde  (intracellular)
   Genes: BMULJ_02546 or MetaCyc_GIYO_2544_MONOMER
   KEGG R01764

10. 4-Hydroxybenzoylformate carboxy-lyase, EC 4.1.1.7
   H(+) + 4-hydroxyphenylglyoxylate <-> CO(2) + 4-hydroxybenzaldehyde  (intracellular)
   Genes: BMULJ_02546 or MetaCyc_GIYO_2544_MONOMER
   KEGG R02672

11. 4-hydroxybenzaldehyde:NAD+ oxidoreductase, EC 1.17.1.4, 1.2.1.28, 1.2.1.64, 1.2.1.67
   H2O + 4-hydroxybenzaldehyde + NAD(+) <-> 2 H(+) + NADH(2-) + 4-hydroxybenzoate  (intracellular)
   Genes: BMULJ_02545
   KEGG R01293

12. 4-Hydroxybenzaldehyde:NADP+ oxidoreductase, EC 1.2.1.-, 1.2.1.64, 1.2.1.7
   H2O + NADP(+) + 4-hydroxybenzaldehyde <-> 2 H(+) + 4-hydroxybenzoate + NADPH  (intracellular)
   Genes: BMULJ_02545
   KEGG R01294

13. 4-Hydroxybenzoate:CoA ligase (AMP-forming), EC 6.2.1.27
   diphosphate(3-) + AMP + 4-hydroxybenzoyl-CoA(4-) <-> CoA + 4-hydroxybenzoate + ATP  (intracellular)
   KEGG R01300

14. vanillate:oxygen oxidoreductase (demethylating), EC 1.14.13.82
   H2O + 3,4-dihydroxybenzoate + formaldehyde + NAD(+) <-> H(+) + NADH(2-) + dioxygen + vanillate  (intracellular)
   Genes: BMULJ_03444 or BMULJ_05311 or BMULJ_05312 or MetaCyc_GIYO_4515_MONOMER or MetaCyc_GIYO_5307_MONOMER or MetaCyc_GIYO_5308_MONOMER or MetaCyc_GIYO_6139_MONOMER
   KEGG R05274

15. Gallate:oxygen 4,5-oxidoreductase (decyclizing), EC 1.13.11.57, 1.13.11.8
   2 H(+) + (1E)-4-oxobut-1-ene-1,2,4-tricarboxylate <-> dioxygen + gallate  (intracellular)
   Genes: BMULJ_05486
   KEGG R03550, R09565

16. Protocatechuate:oxygen 4,5-oxidoreductase (decyclizing), EC 1.13.11.8
   H(+) + 4-Carboxy-2-hydroxymuconate semialdehyde <-> 3,4-dihydroxybenzoate + dioxygen  (intracellular)
   Genes: MetaCyc_GIYO_5482_MONOMER
   KEGG R01632

17. R07668, EC 2.1.1.-
   H(+) + cob(I)alamin + vanillate <-> 3,4-dihydroxybenzoate + Methylcobalamin  (intracellular)
   Genes: BMULJ_03444 or BMULJ_05311 or BMULJ_05312
   KEGG R07668

18. RXN-2.c, EC 2.1.1.-
   3,4-dihydroxybenzoate + 5-methyltetrahydrofolate(2-) <-> (6S)-5,6,7,8-tetrahydrofolate + vanillate  (intracellular)
   Genes: BMULJ_03444 or BMULJ_05311 or BMULJ_05312
   KEGG R10136

19. 3-O-Methylgallate:oxygen 4,5-oxidoreductase (decyclizing), EC 1.13.11.-, 1.13.11.8
   H(+) + 2-oxo-2H-pyran-4,6-dicarboxylate + methanol <-> 3-O-methylgallate + dioxygen  (intracellular)
   Genes: MetaCyc_GIYO_5482_MONOMER
   KEGG R04280

20. 4-carboxy-2-hydroxymuconate semialdehyde hemiacetal:NADP+ 2-oxidoreductase, EC 1.1.1.312, 1.2.1.45
   H(+) + 2-oxo-2H-pyran-4,6-dicarboxylate + NADPH <-> 4-carboxy-2-hydroxymuconate semialdehyde hemiacetal + NADP(+)  (intracellular)
   KEGG R04279

21. 2-Hydroxy-2-hydropyrone-4,6-dicarboxylate lyase (decyclizing), EC 5.5.1.1
   4-carboxy-2-hydroxymuconate semialdehyde hemiacetal <-> 4-Carboxy-2-hydroxymuconate semialdehyde  (intracellular)
   KEGG R04489

22. 2-pyrone-4,6-dicarboxylate lactonohydrolase, EC 3.1.1.57
   H(+) + (1E)-4-oxobut-1-ene-1,2,4-tricarboxylate <-> 2-oxo-2H-pyran-4,6-dicarboxylate + H2O  (intracellular)
   KEGG R04277

23. mandelate racemase, EC 5.1.2.2
   (S)-mandelate <-> (R)-mandelate  (intracellular)
   Genes: MetaCyc_GIYO_6126_MONOMER or MetaCyc_GIYO_4917_MONOMER or MetaCyc_GIYO_5985_MONOMER
   KEGG R03791

24. benzoyl-CoA:acceptor oxidoreductase, EC 1.3.7.9
   2 H(+) + reduced ferredoxin + 4-hydroxybenzoyl-CoA(4-) <-> oxidized ferredoxin + H2O + benzoyl-CoA  (intracellular)
   Genes: MetaCyc_GIYO_4302_MONOMER
   KEGG R05316

Subsystem: Aminobenzoate degradation